L-histidine biosynthesis in Aspergillus ruber CBS 135680

Class: Amino-acid biosynthesis. Proteins placed by automatic annotation (unreviewed entries).

Sub-pathway: L-histidine from 5-phospho-alpha-D-ribose 1-diphosphate
Step 1 of 9: ATP phosphoribosyltransferase (EC 2.4.2.17). Genes: EURHEDRAFT_414418 (A0A017S8T4)
  1-(5-phospho-beta-D-ribosyl)-ATP + diphosphate = 5-phospho-alpha-D-ribose 1-diphosphate + ATP [RHEA:18473]
Step 3 of 9: phosphoribosyl-AMP cyclohydrolase (EC 3.5.4.19); phosphoribosyl-ATP diphosphatase (EC 3.6.1.31); histidinol dehydrogenase (EC 1.1.1.23). Genes: EURHEDRAFT_399326 (A0A017SRY2)
  1-(5-phospho-beta-D-ribosyl)-5'-AMP + H2O = 1-(5-phospho-beta-D-ribosyl)-5-[(5-phospho-beta-D-ribosylamino)methylideneamino]imidazole-4-carboxamide [RHEA:20049]
  1-(5-phospho-beta-D-ribosyl)-ATP + H2O = 1-(5-phospho-beta-D-ribosyl)-5'-AMP + diphosphate + H(+) [RHEA:22828]
  L-histidinol + 2 NAD(+) + H2O = L-histidine + 2 NADH + 3 H(+) [RHEA:20641]
Step 4 of 9: 1-(5-phosphoribosyl)-5-[(5-phosphoribosylamino)methylideneamino]imidazole-4-carboxamide isomerase (EC 5.3.1.16). Genes: EURHEDRAFT_414252 (A0A017S8Q9)
  1-(5-phospho-beta-D-ribosyl)-5-[(5-phospho-beta-D-ribosylamino)methylideneamino]imidazole-4-carboxamide = 5-[(5-phospho-1-deoxy-D-ribulos-1-ylimino)methylamino]-1-(5-phospho-beta-D-ribosyl)imidazole-4-carboxamide [RHEA:15469]
Step 5 of 9: imidazole glycerol-phosphate synthase (EC 4.3.2.10); glutaminase (EC 3.5.1.2). Genes: EURHEDRAFT_413824 (A0A017SAI3)
  5-[(5-phospho-1-deoxy-D-ribulos-1-ylimino)methylamino]-1-(5-phospho-beta-D-ribosyl)imidazole-4-carboxamide + L-glutamine = D-erythro-1-(imidazol-4-yl)glycerol 3-phosphate + 5-amino-1-(5-phospho-beta-D-ribosyl)imidazole-4-carboxamide + L-glutamate + H(+) [RHEA:24793]
  L-glutamine + H2O = L-glutamate + NH4(+) [RHEA:15889]
Step 6 of 9: imidazoleglycerol-phosphate dehydratase (EC 4.2.1.19). Genes: EURHEDRAFT_466904 (A0A017S321)
  D-erythro-1-(imidazol-4-yl)glycerol 3-phosphate = 3-(imidazol-4-yl)-2-oxopropyl phosphate + H2O [RHEA:11040]
Step 8 of 9: histidinol-phosphatase (EC 3.1.3.15). Genes: EURHEDRAFT_416487 (A0A017S389)
  L-histidinol phosphate + H2O = L-histidinol + phosphate [RHEA:14465]
